Organism: Paramylibacter kogurei. Proteins placed by automatic annotation (unreviewed entries).

Member: anhydro-N-acetylmuramic acid kinase (EC 2.7.1.170). Genes: anmK (BFP76_05735, A0A2G5K6P4)
  1,6-anhydro-N-acetyl-beta-muramate + ATP + H2O = N-acetyl-D-muramate 6-phosphate + ADP + H(+) [RHEA:24952]

Pathway: 1,6-anhydro-N-acetylmuramate degradation (amino-sugar metabolism) in Paramylibacter kogurei.
